One subsystem of Path2Models BMID000000141857, a genome-scale metabolic model of Exiguobacterium sp. (strain ATCC BAA-1283 / AT1b): 26 reactions and 51 genes.
The model assigns no subsystems; reactions are grouped by the KEGG pathway of their KEGG reaction, so a group may be only a fragment of its pathway. Arrows are two-way because the pipeline did not curate directions.

1. 10-Formyltetrahydrofolate:L-methionyl-tRNA N-formyltransferase, EC 2.1.2.9
   (6S)-5,6,7,8-tetrahydrofolate + N-formylmethionyl-tRNA(fMet) <=> 10-formyltetrahydrofolate(2-) + Met-tRNA(Met)  (intracellular)
   Genes: EAT1b_2867

2. L-Methionine:tRNAMet ligase (AMP-forming), EC 6.1.1.10
   H(+) + diphosphate(3-) + AMP + Met-tRNA(Met) <=> ATP + L-methionine zwitterion + tRNA(Met)  (intracellular)
   Genes: EAT1b_0416 or EAT1b_1697 or MetaCyc_GI4R_418_MONOMER or MetaCyc_GI4R_1721_MONOMER

3. L-Cysteine:tRNA(Cys) ligase (AMP-forming), EC 6.1.1.16
   H(+) + ATP + L-cysteine zwitterion + tRNA(Cys) <=> diphosphate(3-) + AMP + L-cysteinyl-tRNA(Cys)  (intracellular)
   Genes: EAT1b_1654 or MetaCyc_GI4R_1673_MONOMER

4. L-Isoleucine:tRNA(Ile) ligase (AMP-forming), EC 6.1.1.5
   H(+) + diphosphate(3-) + AMP + L-isoleucyl-tRNA(Ile) <=> L-isoleucine zwitterion + ATP + tRNA(Ile)  (intracellular)
   Genes: EAT1b_2847 or MetaCyc_GI4R_2945_MONOMER

5. L-Asparagine:tRNA(Asn) ligase (AMP-forming), EC 6.1.1.22
   H(+) + diphosphate(3-) + AMP + Asn-tRNA(Asn) <=> L-asparagine zwitterion + ATP + tRNA(Asn)  (intracellular)
   Genes: EAT1b_3022 or MetaCyc_GI4R_3120_MONOMER

6. L-Aspartate:tRNAAsp ligase (AMP-forming), EC 6.1.1.-, 6.1.1.23
   ATP + L-aspartate(1-) + tRNA(Asn) <=> diphosphate(3-) + AMP + L-aspartyl-tRNA(Asn)  (intracellular)
   Genes: MetaCyc_GI4R_3120_MONOMER

7. L-Aspartate:tRNA(Asp) ligase (AMP-forming), EC 6.1.1.12, 6.1.1.23
   ATP + L-aspartate(1-) + tRNA(Asp) <=> diphosphate(3-) + AMP + L-aspartyl-tRNA(Asn)  (intracellular)
   Genes: EAT1b_2705 or MetaCyc_GI4R_2802_MONOMER

8. Asp-tRNA(Asn):L-glutamine amido-ligase (ADP-forming), EC 6.3.5.6
   H2O + ATP + L-glutamine zwitterion + L-aspartyl-tRNA(Asn) <=> 2 H(+) + ADP + L-glutamate + Asn-tRNA(Asn) + phosphate  (intracellular)
   Genes: EAT1b_0992 or EAT1b_0993 or EAT1b_0994 or MetaCyc_GI4R_998_MONOMER or MetaCyc_GI4R_1000_MONOMER

9. Glu-tRNA(Gln):L-glutamine amido-ligase(ADP-forming), EC 6.3.5.7
   H2O + ATP + L-glutamine zwitterion + L-glutamyl-tRNA(Glu) <=> 2 H(+) + ADP + L-glutamate + Gln-tRNA(Gln) + phosphate  (intracellular)
   Genes: EAT1b_0992 or EAT1b_0993 or EAT1b_0994 or MetaCyc_GI4R_998_MONOMER or MetaCyc_GI4R_999_MONOMER or MetaCyc_GI4R_1000_MONOMER

10. L-Glutamine:tRNA(Gln) ligase (AMP-forming), EC 6.1.1.18
   H(+) + diphosphate(3-) + AMP + Gln-tRNA(Gln) <=> ATP + L-glutamine zwitterion + tRNA(Gln)  (intracellular)

11. L-Glutamate:tRNA(Gln) ligase (AMP-forming), EC 6.1.1.24
   H(+) + ATP + tRNA(Gln) + L-glutamate <=> diphosphate(3-) + AMP + L-glutamyl-tRNA(Glu)  (intracellular)
   Genes: EAT1b_1656 or MetaCyc_GI4R_1675_MONOMER

12. L-glutamate:tRNA(Glu) ligase (AMP-forming), EC 6.1.1.17, 6.1.1.24
   ATP + L-glutamate + tRNA(Glu) <=> diphosphate(3-) + AMP + L-glutamyl-tRNA(Glu)  (intracellular)
   Genes: EAT1b_1656 or MetaCyc_GI4R_1675_MONOMER

13. L-Histidine:tRNA(His) ligase (AMP-forming), EC 6.1.1.21
   H(+) + diphosphate(3-) + AMP + L-histidyl-tRNA(His) <=> L-histidine zwitterion + ATP + tRNA(His)  (intracellular)
   Genes: EAT1b_2704 or MetaCyc_GI4R_2801_MONOMER

14. L-Phenylalanine:tRNA(Ala) ligase (AMP-forming), EC 6.1.1.20
   H(+) + diphosphate(3-) + AMP + L-phenylalanyl-tRNA(Phe) <=> ATP + tRNA(Phe) + L-phenylalanine  (intracellular)
   Genes: EAT1b_0640 or EAT1b_0641 or MetaCyc_GI4R_644_MONOMER or MetaCyc_GI4R_645_MONOMER

15. L-Arginine:tRNA(Arg) ligase (AMP-forming), EC 6.1.1.19
   2 H(+) + diphosphate(3-) + AMP + Arg-tRNA(Arg) <=> ATP + L-argininium(1+) + tRNA(Arg)  (intracellular)
   Genes: EAT1b_2035 or MetaCyc_GI4R_2084_MONOMER

16. glycine:tRNA(Gly) ligase (AMP-forming), EC 6.1.1.14
   H(+) + diphosphate(3-) + AMP + glycyl-tRNA(Gly) <=> glycine + ATP + tRNA(Gly)  (intracellular)
   Genes: EAT1b_0593 or EAT1b_0594 or MetaCyc_GI4R_597_MONOMER or MetaCyc_GI4R_598_MONOMER

17. L-Serine:tRNA(Ser) ligase (AMP-forming), EC 6.1.1.11
   H(+) + diphosphate(3-) + AMP + L-seryl-tRNA(Ser) <=> ATP + L-serine + tRNA(Ser)  (intracellular)
   Genes: EAT1b_1715 or MetaCyc_GI4R_1761_MONOMER

18. L-serine:tRNASec ligase (AMP-forming), EC 6.1.1.11
   H(+) + ATP + L-serine + tRNA(Sec) <=> diphosphate(3-) + AMP + L-seryl-tRNA(Sec)  (intracellular)
   Genes: EAT1b_1715 or MetaCyc_GI4R_1761_MONOMER

19. L-Valine:tRNAVal ligase (AMP-forming), EC 6.1.1.9
   H(+) + diphosphate(3-) + AMP + L-valyl-tRNA(Val) <=> L-valine zwitterion + ATP + tRNA(Val)  (intracellular)
   Genes: EAT1b_2647 or MetaCyc_GI4R_2744_MONOMER

20. L-Alanine:tRNA(Ala) ligase (AMP-forming), EC 6.1.1.7
   H(+) + diphosphate(3-) + AMP + Ala-tRNA(Ala) <=> ATP + L-alanine zwitterion + tRNA(Ala)  (intracellular)
   Genes: EAT1b_2722 or MetaCyc_GI4R_2820_MONOMER

21. L-Lysine:tRNALys ligase (AMP-forming), EC 6.1.1.6
   H(+) + ATP + L-lysinium(1+) + MNXM95609 <=> diphosphate(3-) + AMP + L-lysyl-tRNA(Lys)  (intracellular)
   Genes: EAT1b_1665 or MetaCyc_GI4R_1687_MONOMER

22. L-Leucine:tRNA(Leu) ligase (AMP-forming), EC 6.1.1.4
   H(+) + diphosphate(3-) + AMP + Leu-tRNA(Leu) <=> L-leucine zwitterion + ATP + tRNA(Leu)  (intracellular)
   Genes: EAT1b_0734 or MetaCyc_GI4R_738_MONOMER

23. L-Threonine:tRNA(Thr) ligase (AMP-forming), EC 6.1.1.3
   H(+) + diphosphate(3-) + AMP + L-threonyl-tRNA(Thr) <=> L-threonine zwitterion + ATP + tRNA(Thr)  (intracellular)
   Genes: EAT1b_0652 or MetaCyc_GI4R_656_MONOMER

24. L-Tryptophan -tRNA(Trp) ligase (AMP-forming), EC 6.1.1.2
   H(+) + diphosphate(3-) + AMP + L-tryptophyl-tRNA(Trp) <=> ATP + tRNA(Trp) + L-tryptophan zwitterion  (intracellular)
   Genes: EAT1b_2735 or MetaCyc_GI4R_2833_MONOMER

25. L-Tyrosine:tRNA(Tyr) ligase (AMP-forming), EC 6.1.1.1
   H(+) + diphosphate(3-) + AMP + L-tyrosyl-tRNA(Tyr) <=> ATP + L-tyrosine zwitterion + tRNA(Tyr)  (intracellular)
   Genes: EAT1b_0693 or MetaCyc_GI4R_697_MONOMER

26. L-proline:tRNA(Pro) ligase (AMP-forming), EC 6.1.1.15
   H(+) + diphosphate(3-) + AMP + L-prolyl-tRNA(Pro) <=> L-proline + ATP + tRNA(Pro)  (intracellular)
   Genes: EAT1b_2950 or MetaCyc_GI4R_3048_MONOMER

Subsystem: Aminoacyl-tRNA biosynthesis